ABC transporters - Rouxiella chamberiensis
KEGG pathway rcb02010
Organism: Rouxiella chamberiensis (Prokaryotes > Bacteria > Enterobacteria > Rouxiella)
Projected from a reference pathway through KEGG orthologs, so not all of it need apply to this organism.
Class: Environmental Information Processing > Membrane transport

Interactions and regulation (reference wiring, genes placed by orthology):
Key: -> activation, -| inhibition, => induced expression, =| repressed expression, --- binding, -+- dissociation, ..> indirect effect, -/- lost interaction, ... state change.
Sulfate/Thiosulfate is linked to the complex of cysW + cysT + O1V66_01150 [cysP] (relation type not given)
Orthophosphate is linked to the complex of pstB + pstA + pstC + pstS (relation type not given)
L-Lysine/L-Arginine/L-Ornithine is linked to the complex of O1V66_11915 [argT]/O1V66_13515 [argT]/O1V66_07140 [argT] + O1V66_02045 [hisQ] + O1V66_02050 [hisM] + hisP (relation type not given)
L-Glutamine is linked to the complex of glnQ + glnP + glnH (relation type not given)
Orthophosphoric monoester is linked to the complex of phnE + phnD (relation type not given)
L-Histidine is linked to the complex of hisP + O1V66_02045 [hisQ] + O1V66_02050 [hisM] + argT (relation type not given)
Lipopolysaccharide is linked to the complex of O1V66_05880 [wzt] + O1V66_05875 [wzm] (relation type not given)
Taurine is linked to the complex of tauB + tauC + tauA (relation type not given)
Alkanesulfonate is linked to the complex of ssuB/O1V66_08650 [ssuB] + O1V66_08660 [ssuC] + O1V66_11070 [ssuA] group (O1V66_11070 [ssuA], O1V66_07670 [ssuA], O1V66_08640 [ssuA], O1V66_08655 [ssuA]) (relation type not given)
L-Arginine is linked to the complex of artQ + artM + artJ (relation type not given)
L-Glutamate/L-Aspartate is linked to the complex of O1V66_12395 [gltL] + O1V66_12385 [gltJ] + gltK (relation type not given)
Octopine/Nopaline is linked to the complex of O1V66_05995 [occP] + O1V66_06035 [occQ] + O1V66_06030 [occM] + O1V66_06025 [occT] (relation type not given)
Thiamine is linked to the complex of thiQ + thiP (relation type not given)
Fe3+ is linked to the complex of O1V66_03100 [afuC]/O1V66_07620 [afuC] + O1V66_07610 [afuB] + O1V66_03110 [afuA]/O1V66_07615 [afuA] (relation type not given)
Molybdate is linked to the complex of modF + modC + modB + modA/O1V66_15485 [modA]/O1V66_00750 [modA] (relation type not given)
L-Cystine is linked to the complex of yecC + tcyL + tcyJ (relation type not given)
L-Amino acid is linked to the complex of O1V66_15455 [aapP] + O1V66_15450 [aapM] + O1V66_15445 [aapQ] (relation type not given)
L-Cystine is linked to the complex of O1V66_02505 [tcyN] + O1V66_02520 [tcyM] + O1V66_02515 [tcyL] + O1V66_02510 [tcyK] (relation type not given)
Lipoprotein is linked to the complex of lolD + lolC (relation type not given)
Putrescine is linked to the complex of potG + potF + potH (relation type not given)
S-Methyl-L-cysteine is linked to the complex of O1V66_07035 [yxeO] + O1V66_07040 [yxeN] + O1V66_07045 [yxeM] (relation type not given)
Lipopolysaccharide is linked to the complex of lptB + lptG + lptF (relation type not given)
Heme is linked to the complex of ccmA + ccmB (relation type not given)
Maltose/Maltodextrin is linked to O1V66_06820 [msmX] (relation type not given)
Betaine/Choline/L-Proline is linked to the complex of proV + proW + proX (relation type not given)
Betaine/Choline/L-Proline is linked to the complex of O1V66_11665 [opuA] + O1V66_11660 [opuBD]/O1V66_11670 [opuBD] + O1V66_11675 [opuC] (relation type not given)
Galactose oligosaccharide/Cyclomaltodextrin/Maltodextrin is linked to O1V66_06820 [msmX] (relation type not given)
L-Valine/L-Leucine/L-Isoleucine is linked to the complex of livF + livG + O1V66_16140 [livM] + O1V66_16150 [livK] (relation type not given)
Melibiose/Raffinose/Isomaltotriose is linked to O1V66_06820 [msmX] (relation type not given)
Mannitol/D-Sorbitol is linked to O1V66_06820 [msmX] (relation type not given)
D-Methionine is linked to the complex of metN/O1V66_07425 [metN] + O1V66_21680 [metI]/O1V66_03180 [metI]/O1V66_07420 [metI] + O1V66_21675 [metQ] group (O1V66_21675 [metQ], O1V66_03170 [metQ], O1V66_06945 [metQ], O1V66_07430 [metQ]) (relation type not given)
Urea is linked to the complex of urtE/O1V66_11880 [urtE] + urtD + urtC + urtB + urtA (relation type not given)
Sucrose/Maltose/alpha,alpha-Trehalose is linked to O1V66_06820 [msmX] (relation type not given)
Oligopeptide is linked to the complex of oppF + O1V66_09405 [oppD] + oppC + oppB + oppA (relation type not given)
Dipeptide/Heme/5-Aminolevulinate is linked to the complex of O1V66_18070 [dppF] + dppD + dppC + O1V66_02085 [dppA] (relation type not given)
Glutathione is linked to the complex of O1V66_08985 [gsiA] + gsiD/O1V66_08970 [gsiD] + gsiC/O1V66_07000 [gsiC] + O1V66_08980 [gsiB] (relation type not given)
Cellobiose is linked to O1V66_06820 [msmX] (relation type not given)
alpha-1,5-L-Arabinobiose/alpha-1,5-L-Arabinotriose/alpha-1,5-L-Arabinotetraose is linked to O1V66_06820 [msmX] (relation type not given)
Chitobiose is linked to O1V66_06820 [msmX] (relation type not given)
Phospholipid is linked to the complex of mlaF + mlaE + mlaC + mlaD + mlaB (relation type not given)
Vitamin B12 is linked to the complex of btuC + btuF (relation type not given)
Coelichelin/Fe-enterobactin is linked to fepG (relation type not given)
Fe(III)hydroxamate is linked to the complex of fhuD + fhuB + fhuC (relation type not given)
D-Glucose/D-Mannose is linked to O1V66_06820 [msmX] (relation type not given)
Zinc cation is linked to the complex of znuC + znuA (relation type not given)
Fe2+/Manganese is linked to the complex of O1V66_07155 [sitB] + O1V66_07145 [sitD] + O1V66_07150 [sitC] (relation type not given)
L-Arabinose is linked to the complex of araG + araH + O1V66_06710 [araF] (relation type not given)
Methyl beta-D-galactoside is linked to the complex of mglA + mglC + mglB (relation type not given)
AI-2/D-Ribose/D-Xylose is linked to the complex of rbsA/O1V66_20555 [rbsA]/O1V66_01275 [rbsA] + rbsC/O1V66_20550 [rbsC]/O1V66_06455 [rbsC] + rbsB/O1V66_20560 [rbsB]/O1V66_06475 [rbsB] (relation type not given)
D-Galactofuranose is linked to the complex of O1V66_16505 [ytfR] + O1V66_16500 [ytfT] (relation type not given)
Biotin is linked to the complex of O1V66_08920 [bioN] + O1V66_08915 [bioM] + O1V66_08925 [bioY] (relation type not given)
D-Rhamnose is linked to the complex of O1V66_01260 [rhaQ] + O1V66_01270 [rhaS] (relation type not given)
Erythritol is linked to the complex of O1V66_07760 [eryE] + O1V66_07755 [eryF] + O1V66_07985 [eryG] (relation type not given)
Biotin is linked to O1V66_08925 [bioY] (relation type not given)
sn-Glycerol 3-phosphate is linked to the complex of O1V66_20965 [ugpC] + ugpE + ugpA + ugpB/O1V66_20970 [ugpB] (relation type not given)

Genes:
O1V66_01150: sulfate ABC transporter substrate-binding protein [K02048]
cysT (O1V66_01155): sulfate/thiosulfate ABC transporter permease CysT [K02046]
cysW (O1V66_01160): sulfate/thiosulfate ABC transporter permease CysW [K02047]
tauA (O1V66_18785): taurine ABC transporter substrate-binding protein [K15551]
tauC (O1V66_18795): taurine ABC transporter permease TauC [K15552]
tauB (O1V66_18790): taurine ABC transporter ATP-binding subunit [K10831; EC 7.6.2.7]
O1V66_11070: aliphatic sulfonate ABC transporter substrate-binding protein [K15553]
O1V66_07670: ABC transporter substrate-binding protein [K15553]
O1V66_08640: sulfonate ABC transporter substrate-binding protein [K15553]
O1V66_08655: ABC transporter substrate-binding protein [K15553]
O1V66_08660: ABC transporter permease subunit [K15554]
ssuB (O1V66_11085): aliphatic sulfonates ABC transporter ATP-binding protein [K15555; EC 7.6.2.14]
O1V66_08650: ABC transporter ATP-binding protein [K15555; EC 7.6.2.14]
modA (O1V66_11960): molybdate ABC transporter substrate-binding protein [K02020]
O1V66_15485: substrate-binding domain-containing protein [K02020]
O1V66_00750: substrate-binding domain-containing protein [K02020]
modB (O1V66_11955): molybdate ABC transporter permease subunit [K02018]
modC (O1V66_11950): molybdenum ABC transporter ATP-binding protein ModC [K02017; EC 7.3.2.5]
modF (O1V66_11975): molybdate ABC transporter ATP-binding protein ModF [K05776]
O1V66_03110: ABC transporter substrate-binding protein [K02012]
O1V66_07615: ABC transporter substrate-binding protein [K02012]
O1V66_07610: iron ABC transporter permease [K02011]
O1V66_03100: ABC transporter ATP-binding protein [K02010; EC 7.2.2.7]
O1V66_07620: ABC transporter ATP-binding protein [K02010; EC 7.2.2.7]
thiP (O1V66_14500): thiamine/thiamine pyrophosphate ABC transporter permease ThiP [K02063]
thiQ (O1V66_14505): thiamine ABC transporter ATP-binding protein ThiQ [K02062; EC 7.6.2.15]
potF (O1V66_06135): spermidine/putrescine ABC transporter substrate-binding protein PotF [K11073]
potH (O1V66_06145): putrescine ABC transporter permease PotH [K11075]
potG (O1V66_06140): putrescine ABC transporter ATP-binding subunit PotG [K11076; EC 7.6.2.16]
proX (O1V66_13635): glycine betaine/L-proline ABC transporter substrate-binding protein ProX [K02002]
proX (O1V66_13640): glycine betaine/L-proline ABC transporter substrate-binding protein ProX [K02002]
proW (O1V66_13630): glycine betaine/L-proline ABC transporter permease ProW [K02001]
proV (O1V66_13625): glycine betaine/L-proline ABC transporter ATP-binding protein ProV [K02000; EC 7.6.2.9]
O1V66_11675: ABC transporter substrate-binding protein [K05845]
O1V66_11660: ABC transporter permease [K05846]
O1V66_11670: ABC transporter permease [K05846]
O1V66_11665: ABC transporter ATP-binding protein [K05847; EC 7.6.2.9]
O1V66_06820: ATP-binding cassette domain-containing protein [K10112; EC 7.5.2.-]
mlaC (O1V66_15165): phospholipid-binding protein MlaC [K07323]
mlaD (O1V66_15170): outer membrane lipid asymmetry maintenance protein MlaD [K02067]
mlaE (O1V66_15175): lipid asymmetry maintenance ABC transporter permease subunit MlaE [K02066]
mlaB (O1V66_15160): lipid asymmetry maintenance protein MlaB [K07122]
mlaF (O1V66_15180): phospholipid ABC transporter ATP-binding protein MlaF [K02065]
rbsB (O1V66_17155): ribose ABC transporter substrate-binding protein RbsB [K10439]
O1V66_20560: substrate-binding domain-containing protein [K10439]
O1V66_06475: substrate-binding domain-containing protein [K10439]
rbsC (O1V66_17160): ribose ABC transporter permease [K10440]
O1V66_20550: ribose ABC transporter permease [K10440]
O1V66_06455: ABC transporter permease [K10440]
rbsA (O1V66_17165): ribose ABC transporter ATP-binding protein RbsA [K10441; EC 7.5.2.7]
O1V66_20555: sugar ABC transporter ATP-binding protein [K10441; EC 7.5.2.7]
O1V66_01275: ATP-binding cassette domain-containing protein [K10441; EC 7.5.2.7]
rbsD (O1V66_17170): D-ribose pyranase [K06726; EC 5.4.99.62]
O1V66_06710: arabinose ABC transporter substrate-binding protein [K10537]
araH (O1V66_06720): L-arabinose ABC transporter permease AraH [K10538]
araG (O1V66_06715): L-arabinose ABC transporter ATP-binding protein AraG [K10539; EC 7.5.2.12]
O1V66_16500: ABC transporter permease [K23509]
O1V66_16505: sugar ABC transporter ATP-binding protein [K10820; EC 7.5.2.9]
mglB (O1V66_11410): galactose/glucose ABC transporter substrate-binding protein MglB [K10540]
mglC (O1V66_11400): galactose/methyl galactoside ABC transporter permease MglC [K10541]
mglA (O1V66_11405): galactose/methyl galactoside ABC transporter ATP-binding protein MglA [K10542; EC 7.5.2.11]
O1V66_01270: autoinducer 2 ABC transporter substrate-binding protein [K10559]
O1V66_01260: ABC transporter permease [K10561]
O1V66_07985: D-ribose ABC transporter substrate-binding protein [K17202]
O1V66_07755: ABC transporter permease [K17203]
O1V66_07760: sugar ABC transporter ATP-binding protein [K17204]
ugpB (O1V66_16120): sn-glycerol-3-phosphate ABC transporter substrate-binding protein UgpB [K05813]
O1V66_20970: ABC transporter substrate-binding protein [K05813]
ugpA (O1V66_16115): sn-glycerol-3-phosphate ABC transporter permease UgpA [K05814]
ugpE (O1V66_16110): sn-glycerol-3-phosphate ABC transporter permease UgpE [K05815]
O1V66_20965: ABC transporter ATP-binding protein [K05816; EC 7.6.2.10]
pstS (O1V66_17305): phosphate ABC transporter substrate-binding protein PstS [K02040]
pstC (O1V66_17310): phosphate ABC transporter permease PstC [K02037]
pstA (O1V66_17315): phosphate ABC transporter permease PstA [K02038]
pstB (O1V66_17320): phosphate ABC transporter ATP-binding protein PstB [K02036; EC 7.3.2.1]
phnD (O1V66_11785): phosphonate ABC transporter substrate-binding protein [K02044]
phnE (O1V66_11775): phosphonate ABC transporter, permease protein PhnE [K02042]
phnE (O1V66_11780): phosphonate ABC transporter, permease protein PhnE [K02042]
O1V66_11915: ABC transporter substrate-binding protein [K10013]
O1V66_13515: ABC transporter substrate-binding protein [K10013]
O1V66_07140: lysine/arginine/ornithine ABC transporter substrate-binding protein [K10013]
O1V66_02050: ABC transporter permease [K10015]
O1V66_02045: histidine ABC transporter permease HisQ [K10016]
hisP (O1V66_02055): histidine ABC transporter ATP-binding protein HisP [K10017; EC 7.4.2.1]
argT (O1V66_02040): lysine/arginine/ornithine ABC transporter substrate-binding protein ArgT [K10014]
glnH (O1V66_11585): glutamine ABC transporter substrate-binding protein GlnH [K10036]
glnP (O1V66_11590): glutamine ABC transporter permease GlnP [K10037]
glnQ (O1V66_11595): glutamine ABC transporter ATP-binding protein GlnQ [K10038; EC 7.4.2.1]
artJ (O1V66_11355): arginine ABC transporter substrate-binding protein [K09997]
artM (O1V66_11365): arginine ABC transporter permease ArtM [K09998]
artQ (O1V66_11360): arginine ABC transporter permease ArtQ [K09999]
gltK (O1V66_12390): glutamate/aspartate ABC transporter permease GltK [K10002]
O1V66_12385: amino acid ABC transporter permease [K10003]
O1V66_12395: amino acid ABC transporter ATP-binding protein [K10004; EC 7.4.2.1]
O1V66_06025: transporter substrate-binding domain-containing protein [K10018]
O1V66_06030: ABC transporter permease [K10019]
O1V66_06035: ABC transporter permease subunit [K10020]
O1V66_05995: ATP-binding cassette domain-containing protein [K10021; EC 7.4.2.1]
O1V66_15445: amino acid ABC transporter permease [K09970]
O1V66_15450: amino acid ABC transporter permease [K09971]
O1V66_15455: amino acid ABC transporter ATP-binding protein [K09972; EC 7.4.2.1]
tcyJ (O1V66_06180): cystine ABC transporter substrate-binding protein [K02424]
tcyL (O1V66_06185): cystine ABC transporter permease [K10009]
yecC (O1V66_06190): L-cystine ABC transporter ATP-binding protein YecC [K10010; EC 7.4.2.1]
O1V66_02510: transporter substrate-binding domain-containing protein [K16957]
O1V66_02515: amino acid ABC transporter permease [K16958]
O1V66_02520: amino acid ABC transporter permease [K16959]
O1V66_02505: amino acid ABC transporter ATP-binding protein [K16960; EC 7.4.2.1]
O1V66_07045: transporter substrate-binding domain-containing protein [K16961]
O1V66_07040: amino acid ABC transporter permease [K16962]
O1V66_07035: amino acid ABC transporter ATP-binding protein [K16963]
O1V66_16150: branched-chain amino acid ABC transporter substrate-binding protein [K01999]
O1V66_16140: high-affinity branched-chain amino acid ABC transporter permease LivM [K01998]
livG (O1V66_16135): high-affinity branched-chain amino acid ABC transporter ATP-binding protein LivG [K01995]
livF (O1V66_16130): high-affinity branched-chain amino acid ABC transporter ATP-binding protein LivF [K01996]
O1V66_21675: MetQ/NlpA family lipoprotein [K02073]
O1V66_03170: MetQ/NlpA family ABC transporter substrate-binding protein [K02073]
O1V66_06945: MetQ/NlpA family ABC transporter substrate-binding protein [K02073]
O1V66_07430: MetQ/NlpA family ABC transporter substrate-binding protein [K02073]
O1V66_21680: methionine ABC transporter permease MetI [K02072]
O1V66_03180: ABC transporter permease [K02072]
O1V66_07420: ABC transporter permease [K02072]
metN (O1V66_21685): methionine ABC transporter ATP-binding protein MetN [K02071]
O1V66_07425: ATP-binding cassette domain-containing protein [K02071]
urtA (O1V66_17900): urea ABC transporter substrate-binding protein [K11959]
urtB (O1V66_17895): urea ABC transporter permease subunit UrtB [K11960]
urtC (O1V66_17890): urea ABC transporter permease subunit UrtC [K11961]
urtD (O1V66_17885): urea ABC transporter ATP-binding protein UrtD [K11962]
O1V66_11880: ATP-binding cassette domain-containing protein [K11963]
urtE (O1V66_17880): urea ABC transporter ATP-binding subunit UrtE [K11963]
oppA (O1V66_09420): oligopeptide ABC transporter substrate-binding protein OppA [K15580]
oppB (O1V66_09415): oligopeptide ABC transporter permease OppB [K15581]
oppC (O1V66_09410): oligopeptide ABC transporter permease OppC [K15582]
O1V66_09405: ABC transporter ATP-binding protein [K15583]
oppF (O1V66_09400): murein tripeptide/oligopeptide ABC transporter ATP binding protein OppF [K10823]
O1V66_02085: ABC transporter substrate-binding protein [K12368]
dppC (O1V66_18060): dipeptide ABC transporter permease DppC [K12370]
dppD (O1V66_18065): dipeptide ABC transporter ATP-binding protein [K12371]
O1V66_18070: ABC transporter ATP-binding protein [K12372]
sapA (O1V66_09515): peptide ABC transporter substrate-binding protein SapA [K19226]
sapC (O1V66_09525): peptide ABC transporter permease SapC [K19228]
sapD (O1V66_09530): peptide ABC transporter ATP-binding protein SapD [K19229]
O1V66_08980: glutathione ABC transporter substrate-binding protein [K13889]
gsiC (O1V66_11450): glutathione ABC transporter permease GsiC [K13890]
O1V66_07000: ABC transporter permease [K13890]
gsiD (O1V66_11445): glutathione ABC transporter permease GsiD [K13891]
O1V66_08970: ABC transporter permease subunit [K13891]
O1V66_08985: ABC transporter ATP-binding protein [K13892]
O1V66_02805: extracellular solute-binding protein [K13893]
O1V66_02795: microcin C ABC transporter permease [K13895]
yejF (O1V66_02790): microcin C ABC transporter ATP-binding protein YejF [K13896]
fepG (O1V66_19185): iron-enterobactin ABC transporter permease [K23187]
fhuD (O1V66_14100): Fe(3+)-hydroxamate ABC transporter substrate-binding protein FhuD [K23227]
fhuB (O1V66_14095): Fe(3+)-hydroxamate ABC transporter permease FhuB [K23228]
fhuC (O1V66_14105): Fe3+-hydroxamate ABC transporter ATP-binding protein FhuC [K10829; EC 7.2.2.16]
btuF (O1V66_14075): vitamin B12 ABC transporter substrate-binding protein BtuF [K06858]
btuC (O1V66_09920): vitamin B12 ABC transporter permease BtuC [K06073]
znuA (O1V66_04575): zinc ABC transporter substrate-binding protein ZnuA [K09815]
znuC (O1V66_04570): zinc ABC transporter ATP-binding protein ZnuC [K09817; EC 7.2.2.20]
O1V66_07150: metal ABC transporter permease [K11605]
O1V66_07145: metal ABC transporter permease [K11606]
O1V66_07155: ATP-binding cassette domain-containing protein [K11607]
O1V66_08925: biotin transporter BioY [K03523]
O1V66_08920: energy-coupling factor transporter transmembrane protein EcfT [K16783]
O1V66_08915: ATP-binding cassette domain-containing protein [K16784; EC 7.6.2.-]
O1V66_05875: ABC transporter permease [K09690]
O1V66_05880: ABC transporter ATP-binding protein [K09691; EC 7.5.2.14]
lolC (O1V66_10410): lipoprotein-releasing ABC transporter permease subunit LolC [K09808]
lolD (O1V66_10405): lipoprotein-releasing ABC transporter ATP-binding protein LolD [K09810; EC 7.6.2.-]
ccmD (O1V66_01830): heme exporter protein CcmD [K02196]
ccmB (O1V66_01820): heme exporter protein CcmB [K02194]
ccmA (O1V66_01815): cytochrome c biogenesis heme-transporting ATPase CcmA [K02193; EC 7.6.2.5]
lptF (O1V66_14925): LPS export ABC transporter permease LptF [K07091]
lptG (O1V66_14920): LPS export ABC transporter permease LptG [K11720]
lptB (O1V66_15210): LPS export ABC transporter ATP-binding protein [K06861; EC 7.5.2.5]
ftsX (O1V66_16165): permease-like cell division protein FtsX [K09811]
ftsE (O1V66_16170): cell division ATP-binding protein FtsE [K09812]
O1V66_12880: SmdA family multidrug ABC transporter permease/ATP-binding protein [K18889]
O1V66_12875: SmdB family multidrug efflux ABC transporter permease/ATP-binding protein [K18890]
O1V66_06280: peptidase domain-containing ABC transporter [K13409]
O1V66_04060: type I secretion system permease/ATPase [K12541]
cydD (O1V66_11275): cysteine/glutathione ABC transporter permease/ATP-binding protein CydD [K16013]
O1V66_05655: ATP-binding cassette domain-containing protein [K05685; EC 7.6.2.-]
O1V66_08780: multidrug ABC transporter permease/ATP-binding protein [K06159]
O1V66_21290: ABC transporter ATP-binding protein/permease [K02471]
